Phosphotransferase system (PTS) - Jannaschia sp. CCS1
KEGG pathway jan02060
Organism: Jannaschia sp. CCS1 (Prokaryotes > Bacteria > Alphaproteobacteria > Jannaschia)
The steps and any description are KEGG's general ones. This genome's genes are matched to them by orthology.
Class: Environmental Information Processing > Membrane transport

[Interactions and regulation (reference wiring, genes placed by orthology)]
* Jann_0541 [ptsH] activates Jann_0540 [manXa] by phosphorylation.
* Jann_0540 [manXa] is linked to D-Mannose 6-phosphate (relation type not given).
* D-Mannose is linked to Jann_0540 [manXa] (relation type not given).
* Nitrogen is linked to Jann_0223 [ptsN] (relation type not given).

[Genes]
* Jann_0541: HPrNtr [K02784]
* Jann_0540: PTS system fructose subfamily IIA component [K02793; EC 2.7.1.191]
* Jann_3205: PTSINtr with GAF domain, PtsP [K08484; EC 2.7.3.9]
* Jann_0223: PTS IIA-like nitrogen-regulatory protein PtsN [K02806; EC 2.7.1.-]
